A KEGG organism pathway
Organism: Phaeobacter gallaeciensis DSM 26640 (Prokaryotes > Bacteria > Alphaproteobacteria > Phaeobacter)
Projected from a reference pathway through KEGG orthologs, so not all of it need apply to this organism.

Genes:
  Gal_01565: serine O-acetyltransferase [K00640; EC 2.3.1.30]
  Gal_03761: Sugar transferase involved in lipopolysaccharide synthesis [K16566]
  Gal_03733: putative glycosyltransferase [K16557; EC 2.4.-.-]
  Gal_03735: Glycosyltransferase [K16558; EC 2.-.-.-]
  Gal_03734: putative glycosyltransferase [K16556; EC 2.4.-.-]
  Gal_03728: Glycosyltransferase involved in cell wall biogenesis [K16555; EC 2.4.-.-]
  Gal_03729: Glycosyltransferase involved in cell wall biogenesis [K16555; EC 2.4.-.-]

Name of this pathway: Exopolysaccharide biosynthesis - Phaeobacter gallaeciensis DSM 26640
KEGG pathway pgd00543
Class: Metabolism > Glycan biosynthesis and metabolism
